Organism: Alkalibacterium olivapovliticus. Proteins placed by automatic annotation (unreviewed entries).

Sub-pathway: D-fructose 6-phosphate from N-acetylneuraminate
Step 3 of 5: N-acylglucosamine-6-phosphate 2-epimerase (EC 5.1.3.9). Genes: nanE (CLV38_11151, A0A2T0W716)
  an N-acyl-D-glucosamine 6-phosphate = an N-acyl-D-mannosamine 6-phosphate [RHEA:23932]
Step 5 of 5: glucosamine-6-phosphate deaminase (EC 3.5.99.6). Genes: nagB (CLV38_10485, A0A2T0W9T1)
  alpha-D-glucosamine 6-phosphate + H2O = beta-D-fructose 6-phosphate + NH4(+) [RHEA:12172]

Pathway: N-acetylneuraminate degradation (amino-sugar metabolism) in Alkalibacterium olivapovliticus.
